# Phenazine biosynthesis - Paraburkholderia pallida
KEGG pathway ppai00405
Organism: Paraburkholderia pallida (Prokaryotes > Bacteria > Betaproteobacteria > Paraburkholderia)
The steps and any description are KEGG's general ones. This genome's genes are matched to them by orthology.
Class: Metabolism > Biosynthesis of other secondary metabolites

[Reactions]
* 5-Methylphenazine-1-carboxylate => Pyocyanine. 5-Methylphenazine-1-carboxylate + NADH + Oxygen <=> Pyocyanine + NAD+ + CO2 + H2O (R11346, EC 1.14.13.218). Catalysed by 5-methylphenazine-1-carboxylate 1-monooxygenase: E1956_36370.
* Chorismate => Anthranilate. Chorismate + L-Glutamine <=> Anthranilate + Pyruvate + L-Glutamate (R00986, EC 4.1.3.27). Catalysed by anthranilate synthase component I: E1956_04965; anthranilate synthase component II: E1956_04960.
* Phenazine-1-carboxylate => 1-Hydroxyphenazine. Phenazine-1-carboxylate + NADH + Oxygen + H+ <=> 1-Hydroxyphenazine + NAD+ + CO2 + H2O (R11578, EC 1.14.13.218). Catalysed by 5-methylphenazine-1-carboxylate 1-monooxygenase: E1956_36370.
